Propanoate degradation in Paraburkholderia steynii

Class: Organic acid metabolism. Proteins placed by automatic annotation (unreviewed entries).

Member: aconitate hydratase (EC 4.2.1.3); 2-methylcitrate dehydratase (EC 4.2.1.79). Genes: BZM27_26345 (A0A4R0X897), SAMN04487926_1568 (A0A7Z7BL22)
  citrate = D-threo-isocitrate [RHEA:10336]
  (2S,3S)-2-methylcitrate = 2-methyl-cis-aconitate + H2O [RHEA:17725]
Member: aconitate hydratase (EC 4.2.1.3); 2-methylisocitrate dehydratase (EC 4.2.1.99). Genes: SAMN04487926_116184 (A0A7Z7BAG9)
  citrate = D-threo-isocitrate [RHEA:10336]
  (2S,3R)-3-hydroxybutane-1,2,3-tricarboxylate = 2-methyl-cis-aconitate + H2O [RHEA:17941]
Member: methylisocitrate lyase (EC 4.1.3.30). Genes: prpB (BZM27_10620, A0A4R0XHG4), prpB (SAMN04487926_12373, A0A7Z7BF26), prpB (SAMN04487926_1565, A0A7Z7FQI1)
  (2S,3R)-3-hydroxybutane-1,2,3-tricarboxylate = pyruvate + succinate [RHEA:16809]
